D-ribose degradation in Thermohalobaculum xanthum

Class: Carbohydrate metabolism. Proteins placed by automatic annotation (unreviewed entries).

Sub-pathway: D-ribose 5-phosphate from beta-D-ribopyranose
Step 2 of 2: ribokinase (EC 2.7.1.15). Genes: rbsK (H0I76_13795, A0A8J7M9T0)
  D-ribose + ATP = D-ribose 5-phosphate + ADP + H(+) [RHEA:13697]
